Photosynthesis > photophosphorylation > chlororespiration > NADH dehydrogenase-like (NDH) complex > assembly and maintenance > assembly factor (PQL3)
Dioscorea dumetorum, MapMan bin assignment (PLAZA 5.0)

Identifier: 1.1.8.1.6.11
Parent bin: Photosynthesis > photophosphorylation > chlororespiration > NADH dehydrogenase-like (NDH) complex > assembly and maintenance

Genes assigned to this bin (2):
- DDU292G0009
- DDU469G0404
